Receptor: plgrkt
Organism: Xenopus tropicalis

Ligands in cell-cell communication lists:
- plg: listed by ConnectomeDB2025; inferred from the human pair; PMID 19897580